Protoheme biosynthesis in Mucilaginibacter pedocola

Class: Porphyrin-containing compound metabolism. Proteins placed by automatic annotation (unreviewed entries).

Sub-pathway: protoheme from protoporphyrin-IX
Step 1 of 1: protoporphyrin ferrochelatase (EC 4.98.1.1); coproporphyrin ferrochelatase (EC 4.99.1.9). Genes: hemH (BC343_09470, A0A1S9PD06)
  heme b + 2 H(+) = protoporphyrin IX + Fe(2+) [RHEA:22584]
  Fe-coproporphyrin III + 2 H(+) = coproporphyrin III + Fe(2+) [RHEA:49572]
